EMBL GEMs Dickeya solani IPO 2222: Anaplerotic Reactions
Organism: Dickeya solani IPO 2222
8 reactions and 8 genes.
The model file names no subsystems; reactions are grouped by the subsystem or pathway that their identifiers have in BiGG, VMH, KEGG or MetaCyc, so a group may be only a fragment of its pathway.

1. Isocitrate lyase, EC 4.1.3.1
   Isocitrate => Glyoxylate + Succinate  (cytosol)
   Genes: aceA [WP_022635085_1]

2. Malate synthase, EC 2.3.3.9
   Acetyl-CoA + Glyoxylate + H2O => CoA + H+ + L-Malate  (cytosol)
   Genes: aceB [WP_022635086_1]

3. Malic enzyme (NAD), EC 1.1.1.39
   L-Malate + NAD+ => CO2 + NADH + Pyruvate  (cytosol)
   Genes: A4U42_RS17570 [WP_022633145_1]

4. Malic enzyme (NADP), EC 1.1.1.40
   L-Malate + NADP+ => CO2 + NADPH + Pyruvate  (cytosol)
   Genes: maeB [WP_022632299_1]

5. Inorganic diphosphatase, EC 3.6.1.1
   H2O + Diphosphate => H+ + 2 Phosphate  (cytosol)
   Genes: ppa [WP_013319280_1] or ppx [WP_022634360_1]

6. Inorganic triphosphatase, EC 3.6.1.25
   H2O + Inorganic triphosphate => H+ + Phosphate + Diphosphate  (cytosol)
   Genes: ppx [WP_022634360_1]

7. Phosphoenolpyruvate carboxylase, EC 4.1.1.31
   CO2 + H2O + Phosphoenolpyruvate => H+ + Oxaloacetate + Phosphate  (cytosol)
   Genes: ppc [WP_022631717_1]

8. Phosphoenolpyruvate carboxykinase, EC 4.1.1.49
   ATP + Oxaloacetate => ADP + CO2 + Phosphoenolpyruvate  (cytosol)
   Genes: pckA [WP_022635180_1]

Genes: aceA, aceB, A4U42_RS17570, maeB, ppa, ppx, ppc, pckA